AMP biosynthesis via de novo pathway in Bradyrhizobium australiense

Class: Purine metabolism. Proteins placed by automatic annotation (unreviewed entries).

Sub-pathway: AMP from IMP
Step 1 of 2: adenylosuccinate synthase (EC 6.3.4.4). Genes: purA (HCN58_22005, A0A7Y4GUP8)
  IMP + L-aspartate + GTP = N(6)-(1,2-dicarboxyethyl)-AMP + GDP + phosphate + 2 H(+) [RHEA:15753]
Step 2 of 2: adenylosuccinate lyase (EC 4.3.2.2). Genes: HCN58_05010 (A0A7Y4GNS5)
  (2S)-2-[5-amino-1-(5-phospho-beta-D-ribosyl)imidazole-4-carboxamido]succinate = 5-amino-1-(5-phospho-beta-D-ribosyl)imidazole-4-carboxamide + fumarate [RHEA:23920]
  N(6)-(1,2-dicarboxyethyl)-AMP = fumarate + AMP [RHEA:16853]
